# Phosphotransferase system (PTS) - Pseudomonas shahriarae
KEGG pathway pshh02060
Organism: Pseudomonas shahriarae (Prokaryotes > Bacteria > other Gammaproteobacteria > Pseudomonas)
Projected from a reference pathway through KEGG orthologs, so not all of it need apply to this organism.
Class: Environmental Information Processing > Membrane transport

## Interactions and regulation (reference wiring, genes placed by orthology)
ptsP activates HU773_023785 [fruA] by phosphorylation.
pfkB is linked to beta-D-Fructose 1,6-bisphosphate (relation type not given).
N-Acetyl-D-glucosamine is linked to nagE (relation type not given).
nagE is linked to N-Acetyl-D-glucosamine 6-phosphate (relation type not given).
ptsP activates HU773_023440 [ptsO] by phosphorylation.
HU773_023440 [ptsO] activates ptsN by phosphorylation.
Nitrogen is linked to ptsN (relation type not given).
alpha,alpha-Trehalose is linked to treP (relation type not given).
treP is linked to alpha,alpha'-Trehalose 6-phosphate (relation type not given).
Cellobiose/Chitobiose is linked to HU773_015170 [celB] (relation type not given).
HU773_015170 [celB] is linked to N,N'-Diacetylchitobiose 6'-phosphate/6-Phospho-beta-D-glucosyl-(1,4)-D-glucose (relation type not given).

## Genes
nagE (HU773_006260): N-acetylglucosamine-specific PTS transporter subunit IIBC [K02804; EC 2.7.1.193]
nagE (HU773_012315): N-acetylglucosamine-specific PTS transporter subunit IIBC [K02804; EC 2.7.1.193]
treP (HU773_006215): PTS system trehalose-specific EIIBC component [K02819; EC 2.7.1.201]
HU773_015170: EAL domain-containing protein [K02761]
ptsP (HU773_006230): phosphoenolpyruvate--protein phosphotransferase [K23993; EC 2.7.3.9, 2.7.1.202]
ptsP (HU773_006265): phosphoenolpyruvate--protein phosphotransferase [K23993; EC 2.7.3.9, 2.7.1.202]
ptsP (HU773_012310): phosphoenolpyruvate--protein phosphotransferase [K23993; EC 2.7.3.9, 2.7.1.202]
ptsP (HU773_023795): phosphoenolpyruvate--protein phosphotransferase [K23993; EC 2.7.3.9, 2.7.1.202]
HU773_023785: PTS fructose-like transporter subunit IIB [K02770; EC 2.7.1.202]
pfkB (HU773_023790): 1-phosphofructokinase [K00882; EC 2.7.1.56]
ptsP (HU773_026615): phosphoenolpyruvate--protein phosphotransferase [K08484; EC 2.7.3.9]
HU773_023440: HPr family phosphocarrier protein [K08485]
ptsN (HU773_023430): PTS IIA-like nitrogen regulatory protein PtsN [K02806; EC 2.7.1.-]
